Ubiquinone biosynthesis in Comamonas antarctica

Class: Cofactor biosynthesis. Proteins placed by automatic annotation (unreviewed entries).

Member: 4-hydroxybenzoate polyprenyltransferase (EC 2.5.1.39). Genes: ubiA (HUK68_01160, A0A6N1WY80)
  all-trans-octaprenyl diphosphate + 4-hydroxybenzoate = 4-hydroxy-3-(all-trans-octaprenyl)benzoate + diphosphate [RHEA:27782]
Member: 2-methoxy-6-polyprenyl-1,4-benzoquinol methylase (EC 2.1.1.201); demethylmenaquinone methyltransferase (EC 2.1.1.163). Genes: ubiE (HUK68_15550, A0A6N1X8M9)
  a 2-methoxy-6-(all-trans-polyprenyl)benzene-1,4-diol + S-adenosyl-L-methionine = a 5-methoxy-2-methyl-3-(all-trans-polyprenyl)benzene-1,4-diol + S-adenosyl-L-homocysteine + H(+) [RHEA:28286]
  a 2-demethylmenaquinol + S-adenosyl-L-methionine = a menaquinol + S-adenosyl-L-homocysteine + H(+) [RHEA:42640]
Member: 3-demethylubiquinol 3-O-methyltransferase (EC 2.1.1.64); 2-polyprenyl-6-hydroxyphenol methylase (EC 2.1.1.222). Genes: ubiG (HUK68_07695, A0A6N1X461)
  a 3-demethylubiquinol + S-adenosyl-L-methionine = a ubiquinol + S-adenosyl-L-homocysteine + H(+) [RHEA:44380]
  a 3-(all-trans-polyprenyl)benzene-1,2-diol + S-adenosyl-L-methionine = a 2-methoxy-6-(all-trans-polyprenyl)phenol + S-adenosyl-L-homocysteine + H(+) [RHEA:31411]
Member: 3-demethoxyubiquinol 3-hydroxylase (EC 1.14.99.60). Genes: coq7 (HUK68_16235, A0A6N1X4E1)
  a 5-methoxy-2-methyl-3-(all-trans-polyprenyl)benzene-1,4-diol + AH2 + O2 = a 3-demethylubiquinol + A + H2O [RHEA:50908]
Other members. Genes: ubiB (HUK68_15535, A0A6N1X7W7)
